Glycolysis in Ereboglobus luteus

Class: Carbohydrate degradation. Proteins placed by automatic annotation (unreviewed entries).

Sub-pathway: D-glyceraldehyde 3-phosphate and glycerone phosphate from D-glucose
Step 2 of 4: glucose-6-phosphate isomerase (EC 5.3.1.9). Genes: pgi (CKA38_06460, A0A2U8E243)
  alpha-D-glucose 6-phosphate = beta-D-fructose 6-phosphate [RHEA:11816]
Step 3 of 4: diphosphate--fructose-6-phosphate 1-phosphotransferase (EC 2.7.1.90). Genes: pfp (CKA38_01490, A0A2U8DZS6), pfp (CKA38_06965, A0A2U8E6V6)
  beta-D-fructose 6-phosphate + diphosphate = beta-D-fructose 1,6-bisphosphate + phosphate + H(+) [RHEA:13613]
Step 3 of 4: 6-phosphofructokinase (EC 2.7.1.11). Genes: pfkA (CKA38_01005, A0A2U8DZJ6)
  beta-D-fructose 6-phosphate + ATP = beta-D-fructose 1,6-bisphosphate + ADP + H(+) [RHEA:16109]
Step 4 of 4: fructose-bisphosphate aldolase (EC 4.1.2.13). Genes: fda (CKA38_05475, A0A2U8E1M4)
  beta-D-fructose 1,6-bisphosphate = D-glyceraldehyde 3-phosphate + dihydroxyacetone phosphate [RHEA:14729]

Sub-pathway: D-glyceraldehyde 3-phosphate from glycerone phosphate
Step 1 of 1: triose-phosphate isomerase (EC 5.3.1.1). Genes: tpiA (CKA38_06055, A0A2U8E254)
  D-glyceraldehyde 3-phosphate = dihydroxyacetone phosphate [RHEA:18585]

Sub-pathway: pyruvate from D-glyceraldehyde 3-phosphate
Step 2 of 5: phosphoglycerate kinase (EC 2.7.2.3). Genes: pgk (CKA38_06060, A0A2U8E273)
  (2R)-3-phosphoglycerate + ATP = (2R)-3-phospho-glyceroyl phosphate + ADP [RHEA:14801]
Step 3 of 5: phosphoglycerate mutase (2,3-diphosphoglycerate-dependent) (EC 5.4.2.11); phosphoglycerate mutase (2,3-diphosphoglycerate-independent) (EC 5.4.2.12). Genes: gpmA (CKA38_00900, A0A2U8DZM1), gpmI (CKA38_09410, A0A2U8E3I1)
  (2R)-2-phosphoglycerate = (2R)-3-phosphoglycerate [RHEA:15901]
Step 4 of 5: phosphopyruvate hydratase (EC 4.2.1.11). Genes: eno (CKA38_00885, A0A2U8DZH1)
  (2R)-2-phosphoglycerate = phosphoenolpyruvate + H2O [RHEA:10164]
Step 5 of 5: pyruvate kinase (EC 2.7.1.40). Genes: pyk (CKA38_09420, A0A2U8E3U6)
  pyruvate + ATP = phosphoenolpyruvate + ADP + H(+) [RHEA:18157]
